Entner-Doudoroff pathway in Homoserinibacter YIM 151385

Genome GCF_027912415.1 (Actinomycetota); 1 of 1 orthologous groups present.

- Eda, 2-keto-3-deoxy-6-phosphogluconate aldolase (COG0800; EC 4.1.2.14): OF852_RS00030 (WP_271119775.1, 226 aa), OF852_RS11390 (WP_271119279.1, 213 aa)
  2-dehydro-3-deoxy-6-phospho-D-gluconate = D-glyceraldehyde 3-phosphate + pyruvate
